One subsystem of EMBL GEMs Neosynechococcus sphagnicola sy1 CAUP A 1101, a genome-scale metabolic model of Neosynechococcus sphagnicola sy1 CAUP A 1101: 21 reactions and 16 genes.
The model file names no subsystems; reactions are grouped by the subsystem or pathway that their identifiers have in BiGG, VMH, KEGG or MetaCyc, so a group may be only a fragment of its pathway.

1. Adenylosuccinate synthase, EC 6.3.4.4
   L-Aspartate + GTP + IMP => N6-(1,2-Dicarboxyethyl)-AMP + GDP + 2 H+ + Phosphate  (cytosol)

2. Adenylsuccinate lyase, EC 4.3.2.2
   N6-(1,2-Dicarboxyethyl)-AMP <=> AMP + Fumarate  (cytosol)
   Genes: WP_036530702.1

3. Adenylosuccinate lyase, EC 4.3.2.2
   (S)-2-[5-Amino-1-(5-phospho-D-ribosyl)imidazole-4-carboxamido]succinate <=> 5-Amino-1-(5-Phospho-D-ribosyl)imidazole-4-carboxamide + Fumarate  (cytosol)
   Genes: WP_036530702.1

4. Phosphoribosylaminoimidazole carboxylase (mutase rxn), EC 5.4.99.18
   5-amino-1-(5-phospho-D-ribosyl)imidazole-4-carboxylate <=> 5-phosphoribosyl-5-carboxyaminoimidazole  (cytosol)
   Genes: WP_036536490.1

5. Aminoimidazole riboside kinase
   ATP + Aminoimidazole-riboside => ADP + 5-amino-1-(5-phospho-D-ribosyl)imidazole + H+  (cytosol)

6. Phosphoribosylaminoimidazole carboxylase, EC 6.3.4.18
   5-amino-1-(5-phospho-D-ribosyl)imidazole + ATP + Bicarbonate => 5-phosphoribosyl-5-carboxyaminoimidazole + ADP + H+ + Phosphate  (cytosol)
   Genes: WP_036536490.1

7. Aspartate carbamoyltransferase, EC 2.1.3.2
   L-Aspartate + Carbamoyl phosphate => N-Carbamoyl-L-aspartate + H+ + Phosphate  (cytosol)
   Genes: WP_036531723.1

8. Dihydroorotase, EC 3.5.2.3
   (S)-Dihydroorotate + H2O <=> N-Carbamoyl-L-aspartate + H+  (cytosol)
   Genes: WP_036535965.1

9. CTP synthase (glutamine), EC 6.3.4.2
   ATP + L-Glutamine + H2O + UTP => ADP + CTP + L-Glutamate + 2 H+ + Phosphate  (cytosol)
   Genes: WP_052128357.1

10. Dihydoorotic acid dehydrogenase  irreversible, EC 1.3.99.11
   (S)-Dihydroorotate + O2 => Hydrogen peroxide + Orotate  (cytosol)
   Genes: WP_036536148.1

11. Orotate phosphoribosyltransferase, EC 2.4.2.10
   Orotidine 5'-phosphate + Diphosphate <=> Orotate + 5-Phospho-alpha-D-ribose 1-diphosphate  (cytosol)
   Genes: WP_036530682.1 or WP_036535357.1

12. Glutamine phosphoribosyldiphosphate amidotransferase, EC 2.4.2.14
   L-Glutamine + H2O + 5-Phospho-alpha-D-ribose 1-diphosphate => L-Glutamate + Diphosphate + 5-Phospho-beta-D-ribosylamine  (cytosol)
   Genes: WP_081980680.1

13. Phosphoribosylglycinamide synthase, EC 6.3.4.13
   ATP + Glycine + 5-Phospho-beta-D-ribosylamine <=> ADP + N1-(5-Phospho-D-ribosyl)glycinamide + H+ + Phosphate  (cytosol)
   Genes: WP_036532193.1

14. Phosphoribosylglycinamide formyltransferase, EC 2.1.2.2
   10-Formyltetrahydrofolate + N1-(5-Phospho-D-ribosyl)glycinamide <=> N2-Formyl-N1-(5-phospho-D-ribosyl)glycinamide + H+ + 5,6,7,8-Tetrahydrofolate  (cytosol)
   Genes: WP_036534934.1

15. Phosphoribosylformylglycinamidine synthase, EC 6.3.5.3
   ATP + N2-Formyl-N1-(5-phospho-D-ribosyl)glycinamide + L-Glutamine + H2O => ADP + 2-(Formamido)-N1-(5-phospho-D-ribosyl)acetamidine + L-Glutamate + H+ + Phosphate  (cytosol)

16. IMP cyclohydrolase, EC 3.5.4.10
   H2O + IMP <=> 5-Formamido-1-(5-phospho-D-ribosyl)imidazole-4-carboxamide  (cytosol)

17. IMP dehydrogenase, EC 1.1.1.205
   H2O + IMP + NAD+ => H+ + NADH + Xanthosine 5'-phosphate  (cytosol)
   Genes: WP_036532194.1 or WP_036536656.1

18. GMP synthase, EC 6.3.5.2
   ATP + Ammonium + Xanthosine 5'-phosphate => AMP + GMP + 2 H+ + Diphosphate  (cytosol)
   Genes: WP_036532589.1

19. GMP synthase, EC 6.3.5.2
   ATP + L-Glutamine + H2O + Xanthosine 5'-phosphate => AMP + L-Glutamate + GMP + 2 H+ + Diphosphate  (cytosol)
   Genes: WP_036532589.1

20. Orotidine-5'-phosphate decarboxylase, EC 4.1.1.23
   H+ + Orotidine 5'-phosphate => CO2 + UMP  (cytosol)
   Genes: WP_036530682.1 or WP_036531167.1

21. Phosphoribosylaminoimidazolesuccinocarboxamide synthase, EC 6.3.2.6
   5-amino-1-(5-phospho-D-ribosyl)imidazole-4-carboxylate + L-Aspartate + ATP => (S)-2-[5-Amino-1-(5-phospho-D-ribosyl)imidazole-4-carboxamido]succinate + ADP + H+ + Phosphate  (cytosol)
   Genes: WP_036533790.1

Subsystem: Purine and Pyrimidine Biosynthesis